Citrate cycle (TCA cycle) - Providencia rettgeri
KEGG pathway prg00020
Organism: Providencia rettgeri (Prokaryotes > Bacteria > Enterobacteria > Providencia)
Projected from a reference pathway through KEGG orthologs, so not all of it need apply to this organism.
Class: Metabolism > Carbohydrate metabolism

The citrate cycle (TCA cycle, Krebs cycle) is an important aerobic pathway for the final steps of the oxidation of carbohydrates and fatty acids. The cycle starts with acetyl-CoA, the activated form of acetate, derived from glycolysis and pyruvate oxidation for carbohydrates and from beta oxidation of fatty acids. The two-carbon acetyl group in acetyl-CoA is transferred to the four-carbon compound of oxaloacetate to form the six-carbon compound of citrate. In a series of reactions two carbons in citrate are oxidized to CO2 and the reaction pathway supplies NADH for use in the oxidative phosphorylation and other metabolic processes. The pathway also supplies important precursor metabolites including 2-oxoglutarate. At the end of the cycle the remaining four-carbon part is transformed back to oxaloacetate. According to the genome sequence data, many organisms seem to lack genes for the full cycle, but contain genes for specific segments.

[Citrate cycle (TCA cycle, Krebs cycle) (module M00009, complete in this genome)]
Step 1: Acetyl-CoA + Oxaloacetate <=> Citrate. Citrate + CoA <=> Acetyl-CoA + H2O + Oxaloacetate (R00351, EC 2.3.3.1, 2.3.3.5). Catalysed by citrate synthase: gltA (RB151_011170); 2-methylcitrate synthase: prpC (RB151_029830).
Step 2: Citrate <=> Isocitrate. Citrate <=> cis-Aconitate + H2O (R01325, EC 4.2.1.3). Catalysed by aconitate hydratase 2 / 2-methylisocitrate dehydratase: acnB (RB151_030220); aconitate hydratase A / 2-methylisocitrate dehydratase: acnA (RB151_023260). Then: Isocitrate <=> cis-Aconitate + H2O (R01900, EC 4.2.1.3). Catalysed by aconitate hydratase 2 / 2-methylisocitrate dehydratase: acnB; aconitate hydratase A / 2-methylisocitrate dehydratase: acnA. Alternatively: Citrate <=> Isocitrate (R01324, EC 4.2.1.3). Catalysed by aconitate hydratase 2 / 2-methylisocitrate dehydratase: acnB; aconitate hydratase A / 2-methylisocitrate dehydratase: acnA.
Step 3: Isocitrate => 2-Oxoglutarate. Isocitrate + NADP+ <=> Oxalosuccinate + NADPH + H+ (R01899, EC 1.1.1.42). Catalysed by isocitrate dehydrogenase: icd (RB151_025220). Then: Oxalosuccinate <=> 2-Oxoglutarate + CO2 (R00268, EC 1.1.1.42). Catalysed by isocitrate dehydrogenase: icd. Alternatively: Isocitrate + NADP+ <=> 2-Oxoglutarate + CO2 + NADPH + H+ (R00267, EC 1.1.1.42). Catalysed by isocitrate dehydrogenase: icd.
Step 4: 2-Oxoglutarate + Enzyme N6-(lipoyl)lysine => [Dihydrolipoyllysine-residue succinyltransferase] S-succinyldihydrolipoyllysine. 2-Oxoglutarate + Thiamin diphosphate <=> 3-Carboxy-1-hydroxypropyl-ThPP + CO2 (R00621, EC 1.2.4.2). Catalysed by 2-oxoglutarate dehydrogenase E1 component: sucA (RB151_011220). Then: 3-Carboxy-1-hydroxypropyl-ThPP + Enzyme N6-(lipoyl)lysine <=> [Dihydrolipoyllysine-residue succinyltransferase] S-succinyldihydrolipoyllysine + Thiamin diphosphate (R03316, EC 1.2.4.2). Catalysed by 2-oxoglutarate dehydrogenase E1 component: sucA. Alternatively: 2-Oxoglutarate + Enzyme N6-(lipoyl)lysine <=> [Dihydrolipoyllysine-residue succinyltransferase] S-succinyldihydrolipoyllysine + CO2 (R01700, EC 1.2.4.2). Catalysed by 2-oxoglutarate dehydrogenase E1 component: sucA.
Step 5: [Dihydrolipoyllysine-residue succinyltransferase] S-succinyldihydrolipoyllysine <=> Succinyl-CoA + Enzyme N6-(dihydrolipoyl)lysine. Succinyl-CoA + Enzyme N6-(dihydrolipoyl)lysine <=> CoA + [Dihydrolipoyllysine-residue succinyltransferase] S-succinyldihydrolipoyllysine (R02570, EC 2.3.1.61). Catalysed by 2-oxoglutarate dehydrogenase E2 component (dihydrolipoamide succinyltransferase): sucB (RB151_011230).
Step 6: Enzyme N6-(dihydrolipoyl)lysine <=> Enzyme N6-(lipoyl)lysine. Enzyme N6-(dihydrolipoyl)lysine + NAD+ <=> Enzyme N6-(lipoyl)lysine + NADH + H+ (R07618, EC 1.8.1.4). Catalysed by dihydrolipoyl dehydrogenase: lpdA (RB151_030230).
Step 7: Succinyl-CoA <=> Succinate. ATP + Succinate + CoA <=> ADP + Orthophosphate + Succinyl-CoA (R00405, EC 6.2.1.5). Catalysed by succinyl-CoA synthetase alpha subunit: sucD_2 (RB151_011250); succinyl-CoA synthetase beta subunit: sucC (RB151_011240).
Step 8: Succinate <=> Fumarate. Quinone + Succinate <=> Hydroquinone + Fumarate (R02164, EC 1.3.5.1). Catalysed by succinate dehydrogenase flavoprotein subunit: sdhA (RB151_011200); succinate dehydrogenase iron-sulfur subunit: sdhB (RB151_011210); succinate dehydrogenase cytochrome b subunit: sdhC (RB151_011180); succinate dehydrogenase membrane anchor subunit: sdhD (RB151_011190); succinate dehydrogenase flavoprotein subunit: frdA (RB151_038450); succinate dehydrogenase iron-sulfur subunit: frdB (RB151_038460); succinate dehydrogenase subunit C: frdC (RB151_038470); succinate dehydrogenase subunit D: frdD (RB151_038480).
Step 9: Fumarate <=> (S)-Malate. (S)-Malate <=> Fumarate + H2O (R01082, EC 4.2.1.2). Catalysed by fumarate hydratase, class I: fumA (RB151_039010); fumarate hydratase, class II: fumC (RB151_022990).
Step 10: (S)-Malate => Oxaloacetate. (S)-Malate + NAD+ <=> Oxaloacetate + NADH + H+ (R00342, EC 1.1.1.37). Catalysed by malate dehydrogenase: mdh (RB151_041250). Alternatively: (S)-Malate + Quinone <=> Oxaloacetate + Hydroquinone (R00361, EC 1.1.5.4). Catalysed by malate dehydrogenase (quinone): mqo1 (RB151_041460).

[Pyruvate oxidation, pyruvate => acetyl-CoA (module M00307, complete in this genome)]
Step 1: Pyruvate + Thiamin diphosphate => 2-(alpha-Hydroxyethyl)thiamine diphosphate. Pyruvate + Thiamin diphosphate <=> 2-(alpha-Hydroxyethyl)thiamine diphosphate + CO2 (R00014, EC 1.2.4.1). Catalysed by pyruvate dehydrogenase E1 component: aceE (RB151_030250).
Step 2: 2-(alpha-Hydroxyethyl)thiamine diphosphate + Enzyme N6-(lipoyl)lysine <=> [Dihydrolipoyllysine-residue acetyltransferase] S-acetyldihydrolipoyllysine + Thiamin diphosphate (R03270, EC 1.2.4.1). Catalysed by pyruvate dehydrogenase E1 component: aceE.
Step 3: [Dihydrolipoyllysine-residue acetyltransferase] S-acetyldihydrolipoyllysine <=> Acetyl-CoA + Enzyme N6-(dihydrolipoyl)lysine. Acetyl-CoA + Enzyme N6-(dihydrolipoyl)lysine <=> CoA + [Dihydrolipoyllysine-residue acetyltransferase] S-acetyldihydrolipoyllysine (R02569, EC 2.3.1.12). Catalysed by pyruvate dehydrogenase E2 component (dihydrolipoyllysine-residue acetyltransferase): aceF (RB151_030240).
  Alternative to steps 1-3: Pyruvate => Acetyl-CoA. Pyruvate + CoA + NAD+ <=> Acetyl-CoA + CO2 + NADH + H+ (R00209, EC 1.2.1.104). Catalysed by pyruvate dehydrogenase E1 component: aceE; dihydrolipoyl dehydrogenase: lpdA; pyruvate dehydrogenase E2 component (dihydrolipoyllysine-residue acetyltransferase): aceF.
Step 4: Enzyme N6-(dihydrolipoyl)lysine <=> Enzyme N6-(lipoyl)lysine. Reaction R07618 (lpdA), as in step 6 of module M00009.

[Further reactions]
  Oxaloacetate => Phosphoenolpyruvate. ATP + Oxaloacetate <=> ADP + Phosphoenolpyruvate + CO2 (R00341, EC 4.1.1.49). Catalysed by phosphoenolpyruvate carboxykinase (ATP): pckA (RB151_000840).

[Compounds on the reference map, across all species]
Pyruvate; Acetyl-CoA; 2-Oxoglutarate; Oxaloacetate; Succinate; Thiamin diphosphate; Phosphoenolpyruvate; Succinyl-CoA; Fumarate; (S)-Malate; Citrate; Isocitrate; cis-Aconitate; 2-(alpha-Hydroxyethyl)thiamine diphosphate; Oxalosuccinate; 3-Carboxy-1-hydroxypropyl-ThPP; Enzyme N6-(lipoyl)lysine; Enzyme N6-(dihydrolipoyl)lysine; [Dihydrolipoyllysine-residue succinyltransferase] S-succinyldihydrolipoyllysine; [Dihydrolipoyllysine-residue acetyltransferase] S-acetyldihydrolipoyllysine

[Modules complete in this genome]
  Citrate cycle, first carbon oxidation, oxaloacetate => 2-oxoglutarate (M00010)
  Citrate cycle, second carbon oxidation, 2-oxoglutarate => oxaloacetate (M00011)
  Gluconeogenesis, oxaloacetate => fructose-6P (M00003)
  Citrate cycle (TCA cycle, Krebs cycle) (M00009)
  Pyruvate oxidation, pyruvate => acetyl-CoA (M00307)
  Methylcitrate cycle (M00982)

[Related pathways]
  Glycolysis / Gluconeogenesis; Ascorbate and aldarate metabolism; Fatty acid biosynthesis; Fatty acid degradation; Oxidative phosphorylation; Arginine biosynthesis; Alanine, aspartate and glutamate metabolism; Valine, leucine and isoleucine degradation; Tyrosine metabolism; D-Amino acid metabolism; Glyoxylate and dicarboxylate metabolism
